Organism: Mesorhizobium zhangyense. Proteins placed by automatic annotation (unreviewed entries).

Sub-pathway: D-ribose 5-phosphate from D-ribulose 5-phosphate (non-oxidative stage)
Step 1 of 1: ribose-5-phosphate isomerase (EC 5.3.1.6). Genes: rpiA (G6N74_00650, A0A7C9V3N6)
  aldehydo-D-ribose 5-phosphate = D-ribulose 5-phosphate [RHEA:14657]

Sub-pathway: D-glyceraldehyde 3-phosphate and beta-D-fructose 6-phosphate from D-ribose 5-phosphate and D-xylulose 5-phosphate (non-oxidative stage)
Step 2 of 3: transaldolase (EC 2.2.1.2). Genes: fsa (G6N74_13610, A0A7C9R7K0)
  D-sedoheptulose 7-phosphate + D-glyceraldehyde 3-phosphate = D-erythrose 4-phosphate + beta-D-fructose 6-phosphate [RHEA:17053]

Sub-pathway: D-ribulose 5-phosphate from D-glucose 6-phosphate (oxidative stage)
Step 1 of 3: glucose-6-phosphate dehydrogenase (NADP(+)) (EC 1.1.1.49); glucose-6-phosphate dehydrogenase [NAD(P)(+)] (EC 1.1.1.363). Genes: zwf (G6N74_04540, A0A7C9V5C8)
  D-glucose 6-phosphate + NADP(+) = 6-phospho-D-glucono-1,5-lactone + NADPH + H(+) [RHEA:15841]
Step 2 of 3: 6-phosphogluconolactonase (EC 3.1.1.31). Genes: pgl (G6N74_04535, A0A7C9R592)
  6-phospho-D-glucono-1,5-lactone + H2O = 6-phospho-D-gluconate + H(+) [RHEA:12556]
Step 3 of 3: phosphogluconate dehydrogenase (NADP(+)-dependent, decarboxylating) (EC 1.1.1.44). Genes: gndA (G6N74_17230, A0A7C9R8Q8)
  6-phospho-D-gluconate + NADP(+) = D-ribulose 5-phosphate + CO2 + NADPH [RHEA:10116]

Pathway: pentose phosphate pathway (carbohydrate degradation) in Mesorhizobium zhangyense.
